ESR1
Organism: Homo sapiens
Modification: phosphorylation
Evidence: text mining, prediction, high-throughput screens or automatic expansion of pathway diagrams; not curated as such by hand; the effect may be indirect
Protein name: Estrogen receptor

Proteins and sites reported downstream:
1. AKT1: Thr308 [NCI-PID; PMID 15048073]; Ser473 [NCI-PID; PMID 15048073]; Tyr474 [NCI-PID; PMID 15048073]
2. DNM1L: Ser616 [REACH; PMID 32001259]
3. ESR1: Ser118 [REACH, Sparser; PMID 16168121, 20397301, 21840388, 22446104, 24707871, 29867480]; Ser167 [REACH; PMID 16168121, 24688046]
4. MSN: Thr558 [Sparser; PMID 24904530]
5. RELA: Ser468 [REACH; PMID 34082140]
6. STAT3: Tyr705 [REACH; PMID 28750624]